Organism: Ancylobacter novellus DSM 506. Proteins placed by automatic annotation (unreviewed entries).

Member: phosphogluconate dehydratase (EC 4.2.1.12). Genes: edd (Snov_3400, D7A9B2)
  6-phospho-D-gluconate = 2-dehydro-3-deoxy-6-phospho-D-gluconate + H2O [RHEA:17277]

Pathway: Entner-Doudoroff pathway (carbohydrate metabolism) in Ancylobacter novellus DSM 506.
